# Fructose and mannose metabolism - Ruminococcus bicirculans (ex Wegman et al. 2014)
KEGG pathway rus00051
Organism: Ruminococcus bicirculans (ex Wegman et al. 2014) (Prokaryotes > Bacteria > Clostridia > Ruminococcus)
The steps and any description are KEGG's general ones. This genome's genes are matched to them by orthology.
Only part of this genome's gene assignments is listed here.
Class: Metabolism > Carbohydrate metabolism

[GDP-Man biosynthesis, Fru-6P => GDP-Man (module M01000, complete in this genome)]
Step 1: D-Fructose 6-phosphate <=> D-Mannose 6-phosphate. D-Mannose 6-phosphate <=> D-Fructose 6-phosphate (R00772, EC 5.3.1.8). Catalysed by mannose-6-phosphate isomerase: manA (RBI_I00689).
Step 2: D-Mannose 6-phosphate <=> D-Mannose 1-phosphate (R01818, EC 5.4.2.8). Catalysed by mannose-1-phosphate guanylyltransferase / phosphomannomutase: RBI_I00973.
Step 3: D-Mannose 1-phosphate => GDP-mannose. GTP + D-Mannose 1-phosphate <=> Diphosphate + GDP-mannose (R00885, EC 2.7.7.13). Catalysed by mannose-1-phosphate guanylyltransferase / phosphomannomutase: RBI_I00973.

[Further reactions]
  D-Fructose => D-Fructose 6-phosphate. ATP + D-Fructose <=> ADP + D-Fructose 6-phosphate (R00760, EC 2.7.1.4). Catalysed by fructokinase: scrK (RBI_I00664).
  D-Fructose 6-phosphate => D-Fructose 1,6-bisphosphate. ATP + D-Fructose 6-phosphate <=> ADP + D-Fructose 1,6-bisphosphate (R00756, EC 2.7.1.11). Catalysed by 6-phosphofructokinase 1: pfkA1 (RBI_II00270); ATP-dependent phosphofructokinase / diphosphate-dependent phosphofructokinase: pfkA3 (RBI_I00423), pfkA2 (RBI_I00712).
  D-Fructose 1,6-bisphosphate => D-Fructose 6-phosphate. D-Fructose 1,6-bisphosphate + H2O <=> D-Fructose 6-phosphate + Orthophosphate (R00762, EC 3.1.3.11). Catalysed by fructose-1,6-bisphosphatase III: fbp (RBI_I01125).
  D-Fructose 6-phosphate <=> D-Fructose 1,6-bisphosphate. Diphosphate + D-Fructose 6-phosphate <=> Orthophosphate + D-Fructose 1,6-bisphosphate (R00764, EC 2.7.1.90). Catalysed by ATP-dependent phosphofructokinase / diphosphate-dependent phosphofructokinase: pfkA3, pfkA2.
  D-Fructose 1,6-bisphosphate <=> D-Glyceraldehyde 3-phosphate. D-Fructose 1,6-bisphosphate <=> Glycerone phosphate + D-Glyceraldehyde 3-phosphate (R01068, EC 4.1.2.13). Catalysed by fructose-bisphosphate aldolase, class II: fba (RBI_I00879).
  D-Glyceraldehyde 3-phosphate <=> Glycerone phosphate (R01015, EC 5.3.1.1). Catalysed by triosephosphate isomerase (TIM): tpiA (RBI_II00639).
  D-Fructose 1-phosphate <=> Glycerone phosphate + D-Glyceraldehyde (R02568, EC 4.1.2.13). Catalysed by fructose-bisphosphate aldolase, class II: fba.
  D-Fructose 1-phosphate => D-Fructose 1,6-bisphosphate. ATP + D-Fructose 1-phosphate <=> ADP + D-Fructose 1,6-bisphosphate (R13203, EC 2.7.1.56). Catalysed by 1-phosphofructokinase: fruK (RBI_I01123).
  1,4-beta-D-Mannan => D-Mannose. 1,4-beta-D-Mannan + (n-1) H2O <=> n D-Mannose (R01332, EC 3.2.1.78). Catalysed by mannan endo-1,4-beta-mannosidase: RBI_I00494, manA (RBI_I00637), b-mannanase (RBI_I01651), RBI_I01906; mannan endo-1,4-beta-mannosidase: RBI_I00793.
  D-Sorbitol <=> D-Fructose. D-Sorbitol + NAD+ <=> D-Fructose + NADH + H+ (R00875, EC 1.1.1.14). Catalysed by L-iditol 2-dehydrogenase: RBI_I01995.
  alpha-D-Glucose <=> D-Fructose (R00878, EC 5.3.1.5). Catalysed by xylose isomerase: xylA (RBI_I00085).
  D-Allose 6-phosphate <=> D-Allulose 6-phosphate (R09030, EC 5.3.1.6). Catalysed by ribose 5-phosphate isomerase B: rpiB (RBI_I00451).

[Modules complete in this genome]
  GDP-Man biosynthesis, Fru-6P => GDP-Man (M01000)
